Organism: Tumebacillus avium. Proteins placed by automatic annotation (unreviewed entries).

Sub-pathway: chorismate from D-erythrose 4-phosphate and phosphoenolpyruvate
Step 2 of 7: 3-dehydroquinate synthase (EC 4.2.3.4). Genes: aroB (CBW65_18275, A0A1Y0ISB4)
  7-phospho-2-dehydro-3-deoxy-D-arabino-heptonate = 3-dehydroquinate + phosphate [RHEA:21968]
Step 3 of 7: 3-dehydroquinate dehydratase (EC 4.2.1.10). Genes: aroQ (CBW65_21360, A0A1Y0ISJ9)
  3-dehydroquinate = 3-dehydroshikimate + H2O [RHEA:21096]
Step 4 of 7: shikimate dehydrogenase (NADP(+)) (EC 1.1.1.25); quinate/shikimate dehydrogenase [NAD(P)(+)] (EC 1.1.1.282); quinate/shikimate dehydrogenase (NAD(+)) (EC 1.1.1.24). Genes: aroE (CBW65_22860, A0A1Y0ISD6)
  shikimate + NADP(+) = 3-dehydroshikimate + NADPH + H(+) [RHEA:17737]
  shikimate + NAD(+) = 3-dehydroshikimate + NADH + H(+) [RHEA:17741]
  L-quinate + NAD(+) = 3-dehydroquinate + NADH + H(+) [RHEA:22364]
Step 5 of 7: shikimate kinase (EC 2.7.1.71). Genes: aroK (CBW65_21425, A0A1Y0IRI2)
  shikimate + ATP = 3-phosphoshikimate + ADP + H(+) [RHEA:13121]
Step 6 of 7: 3-phosphoshikimate 1-carboxyvinyltransferase (EC 2.5.1.19). Genes: aroA (CBW65_18310, A0A1Y0IQ23)
  3-phosphoshikimate + phosphoenolpyruvate = 5-O-(1-carboxyvinyl)-3-phosphoshikimate + phosphate [RHEA:21256]
Step 7 of 7: chorismate synthase (EC 4.2.3.5). Genes: aroC (CBW65_18270, A0A1Y0ITA5)
  5-O-(1-carboxyvinyl)-3-phosphoshikimate = chorismate + phosphate [RHEA:21020]

Pathway: chorismate biosynthesis (metabolic intermediate biosynthesis) in Tumebacillus avium.
